# Propanoate metabolism - Acetobacter persici
KEGG pathway aper00640
Organism: Acetobacter persici (Prokaryotes > Bacteria > Alphaproteobacteria > Acetobacter)
The steps and any description are KEGG's general ones. This genome's genes are matched to them by orthology.
Class: Metabolism > Carbohydrate metabolism

[Reactions]
* 3-Oxopropanoate => Acetyl-CoA. 3-Oxopropanoate + CoA + NAD+ <=> Acetyl-CoA + CO2 + NADH + H+ (R00705, EC 1.2.1.18, 1.2.1.27). Catalysed by malonate-semialdehyde dehydrogenase (acetylating) / methylmalonate-semialdehyde dehydrogenase: A0U91_11645.
* 3-Oxopropanoate => Acetyl-CoA. 3-Oxopropanoate + CoA + NADP+ <=> Acetyl-CoA + CO2 + NADPH + H+ (R00706, EC 1.2.1.18). Catalysed by malonate-semialdehyde dehydrogenase (acetylating) / methylmalonate-semialdehyde dehydrogenase: A0U91_11645.
* Oxaloacetate + Propanoyl-CoA <=> 2-Methylcitrate. 2-Methylcitrate + CoA <=> Propanoyl-CoA + Oxaloacetate + H2O (R00931, EC 2.3.3.5). Catalysed by 2-methylcitrate synthase: A0U91_05790.
* 2-Methylcitrate => (Z)-But-2-ene-1,2,3-tricarboxylate. 2-Methylcitrate <=> (Z)-But-2-ene-1,2,3-tricarboxylate + H2O (R04424, EC 4.2.1.79). Catalysed by 2-methylcitrate dehydratase: A0U91_05795.
* (Z)-But-2-ene-1,2,3-tricarboxylate <=> (2S,3R)-3-Hydroxybutane-1,2,3-tricarboxylate. (2S,3R)-3-Hydroxybutane-1,2,3-tricarboxylate <=> (Z)-But-2-ene-1,2,3-tricarboxylate + H2O (R04425, EC 4.2.1.99). Catalysed by aconitate hydratase A / 2-methylisocitrate dehydratase: A0U91_07565.
* Propanoyl-CoA <=> Propionyladenylate. Propionyladenylate + CoA <=> AMP + Propanoyl-CoA (R00926, EC 6.2.1.1, 6.2.1.17). Catalysed by acetyl-CoA synthetase: A0U91_04615, A0U91_05780; propionyl-CoA synthetase: A0U91_01660.
* Propionyladenylate <=> Propanoate. ATP + Propanoate <=> Diphosphate + Propionyladenylate (R01354, EC 6.2.1.1, 6.2.1.17). Catalysed by acetyl-CoA synthetase: A0U91_04615, A0U91_05780; propionyl-CoA synthetase: A0U91_01660.
* Propanoyl phosphate <=> Propanoyl-CoA. Propanoyl-CoA + Orthophosphate <=> Propanoyl phosphate + CoA (R00921, EC 2.3.1.8). Catalysed by phosphate acetyltransferase: A0U91_00360.
* Enzyme N6-(dihydrolipoyl)lysine => Enzyme N6-(lipoyl)lysine. Enzyme N6-(dihydrolipoyl)lysine + NAD+ <=> Enzyme N6-(lipoyl)lysine + NADH + H+ (R07618, EC 1.8.1.4). Catalysed by dihydrolipoyl dehydrogenase: A0U91_02050, A0U91_04255.
* Propanoate <=> Propanoyl phosphate. ATP + Propanoate <=> ADP + Propanoyl phosphate (R01353, EC 2.7.2.1). Catalysed by acetate kinase: A0U91_00365.
* Propenoyl-CoA => Propanoyl-CoA. Propanoyl-CoA + NADP+ <=> Propenoyl-CoA + NADPH + H+ (R00919, EC 1.3.1.-). Catalysed by acrylyl-CoA reductase (NADPH): A0U91_06360.
* beta-Alanine <=> 3-Oxopropanoate. beta-Alanine + 2-Oxoglutarate <=> 3-Oxopropanoate + L-Glutamate (R00908, EC 2.6.1.19). Catalysed by 4-aminobutyrate aminotransferase / (S)-3-amino-2-methylpropionate transaminase / 5-aminovalerate transaminase: A0U91_06260.
* Acetyl-CoA => Malonyl-CoA. ATP + Acetyl-CoA + HCO3- <=> ADP + Orthophosphate + Malonyl-CoA (R00742, EC 6.4.1.2). Catalysed by acetyl-CoA carboxylase, biotin carboxylase subunit: A0U91_01355, A0U91_07620; acetyl-CoA carboxylase carboxyl transferase subunit beta: A0U91_09060; acetyl-CoA carboxylase biotin carboxyl carrier protein: A0U91_01360, A0U91_07615.
* (S)-Methylmalonate semialdehyde => Propanoyl-CoA. (S)-Methylmalonate semialdehyde + CoA + NAD+ <=> Propanoyl-CoA + CO2 + NADH + H+ (R00935, EC 1.2.1.27). Catalysed by malonate-semialdehyde dehydrogenase (acetylating) / methylmalonate-semialdehyde dehydrogenase: A0U91_11645.

[Compounds on the reference map, across all species]
Acetyl-CoA; Succinate; Thiamin diphosphate; Malonyl-CoA; Succinyl-CoA; beta-Alanine; Propanoyl-CoA; 2-Oxobutanoate; Glycerone phosphate; Propanoate; (S)-Lactate; 3-Oxopropanoate; (S)-Lactaldehyde; Propanal; Acrylic acid; Methylglyoxal; Propane-1,2-diol; (S)-Methylmalonyl-CoA; Propynoate; Lactoyl-CoA; Propenoyl-CoA; 3-Hydroxypropanoate; (R)-Methylmalonyl-CoA; Methylmalonate; 2-Methylcitrate; beta-Alanyl-CoA; Propanoyl phosphate; (Z)-But-2-ene-1,2,3-tricarboxylate; (2S,3R)-3-Hydroxybutane-1,2,3-tricarboxylate; Hydroxyacetone; 3-Hydroxypropionyl-CoA; Propane-1-ol; Propionyladenylate; 2-Hydroxybutanoic acid; 3-Oxopropionyl-CoA; (S)-Methylmalonate semialdehyde; Enzyme N6-(lipoyl)lysine; Enzyme N6-(dihydrolipoyl)lysine; 2-(alpha-Hydroxypropyl)thiamine diphosphate; Enzyme N6-(S-propyldihydrolipoyl)lysine; 2-Methyl-trans-aconitate

[Related pathways]
* Glycolysis / Gluconeogenesis; Citrate cycle (TCA cycle); Glycine, serine and threonine metabolism; Cysteine and methionine metabolism; Valine, leucine and isoleucine degradation; beta-Alanine metabolism; Pyruvate metabolism; C5-Branched dibasic acid metabolism; Pantothenate and CoA biosynthesis
